N-acetylmuramate degradation in Chitinophaga flava

Class: Amino-sugar metabolism. Proteins placed by automatic annotation (unreviewed entries).

Member: N-acetylmuramic acid 6-phosphate etherase (EC 4.2.1.126). Genes: murQ (DF182_19345, A0A365XSM7)
  N-acetyl-D-muramate 6-phosphate + H2O = N-acetyl-D-glucosamine 6-phosphate + (R)-lactate [RHEA:26410]
